# Cellular respiration > oxidative phosphorylation > NADH dehydrogenase complex > non-core modules > beta subcomplex > component NDUFB5/SGDH

Organism: Marchantia polymorpha
Source: MapMan bin assignment (MapMan store resource 538)

Genes assigned to this bin (1):
- mapoly0014s0206

Identifier: 2.4.1.4.2.5
Parent bin: Cellular respiration > oxidative phosphorylation > NADH dehydrogenase complex > non-core modules > beta subcomplex
